Vancomycin resistance - Oerskovia sp. KBS0722
KEGG pathway oek01502
Organism: Oerskovia sp. KBS0722 (Prokaryotes > Bacteria > Actinomycetota > Oerskovia)
Projected from a reference pathway through KEGG orthologs, so not all of it need apply to this organism.
Class: Human Diseases > Drug resistance: antimicrobial

[Interactions and regulation (reference wiring, genes placed by orthology)]
  Vancomycin is linked to FFI11_006460 [vanSAc] (relation type not given).
  FFI11_006460 [vanSAc] activates FFI11_006455 [vanRAc]/FFI11_017385 [vanRAc] by phosphorylation.
  FFI11_006455 [vanRAc]/FFI11_017385 [vanRAc] induces expression of FFI11_014115 [vanX] and FFI11_006450 [vanY]/FFI11_012565 [vanY]/FFI11_018665 [vanY].

[Genes]
  FFI11_006460: HAMP domain-containing histidine kinase [K18351; EC 2.7.13.3]
  FFI11_006455: response regulator transcription factor [K18352]
  FFI11_017385: response regulator transcription factor [K18352]
  FFI11_014115: M15 family metallopeptidase [K08641; EC 3.4.13.22]
  FFI11_003710: D-alanine--D-alanine ligase [K01921; EC 6.3.2.4]
  FFI11_010130: D-alanine--D-alanine ligase [K01921; EC 6.3.2.4]
  FFI11_014125: D-alanine--D-alanine ligase [K01921; EC 6.3.2.4]
  alr (FFI11_008825): alanine racemase [K01775; EC 5.1.1.1]
  alr (FFI11_014120): alanine racemase [K01775; EC 5.1.1.1]
  FFI11_011675: UDP-N-acetylmuramoyl-tripeptide--D-alanyl-D-alanine ligase [K01929; EC 6.3.2.10]
  FFI11_011680: phospho-N-acetylmuramoyl-pentapeptide-transferase [K01000; EC 2.7.8.13]
  murG (FFI11_011695): undecaprenyldiphospho-muramoylpentapeptide beta-N-acetylglucosaminyltransferase [K02563; EC 2.4.1.227]
  FFI11_006450: M15 family metallopeptidase [K07260; EC 3.4.17.14]
  FFI11_012565: peptidase M15 [K07260; EC 3.4.17.14]
  FFI11_018665: hypothetical protein [K07260; EC 3.4.17.14]
